HOXC8
Organism: Homo sapiens

Predicted complexes listed under this subunit:
- HOXC8, MIGA2 [hu.MAP3]
- HOXC8, ACBD6 [hu.MAP3]
- HOXC8, FAM110D, ACBD6 [hu.MAP3]